MapMan bin: Lipid metabolism > phytosterol biosynthesis > phytosterol homeostasis > regulatory protein (HISE1)
Species: Brassica oleracea
Database: MapMan bin assignment (PLAZA 5.0)
Identifier: 5.5.5.1
Parent bin: Lipid metabolism > phytosterol biosynthesis > phytosterol homeostasis

Genes assigned to this bin (2):
- BolC4t24244H
- BolC1t03731H
